Lipoprotein biosynthesis (diacylglyceryl transfer) in Croceitalea dokdonensis DOKDO 023

Class: Protein modification. Proteins placed by automatic annotation (unreviewed entries).

Member: phosphatidylglycerol--prolipoprotein diacylglyceryl transferase (EC 2.5.1.145). Genes: lgt (I595_3128, A0A0P7AEJ5)
  L-cysteinyl-[prolipoprotein] + a 1,2-diacyl-sn-glycero-3-phospho-(1'-sn-glycerol) = an S-1,2-diacyl-sn-glyceryl-L-cysteinyl-[prolipoprotein] + sn-glycerol 1-phosphate + H(+) [RHEA:56712]
